One subsystem of AGORA2 Staphylococcus haemolyticus R1P1, a genome-scale metabolic model of Staphylococcus haemolyticus R1P1, version 2.01: 484 reactions and 147 genes (part 3 of 3).

320. Glucuronate transport in via proton symport Morphine 6-Glucuronide
   H+ [extracellular space] + Morphine 6-Glucuronide [extracellular space] -> H+ [cytosol] + Morphine 6-Glucuronide [cytosol]

321. beta-glucuronidase reaction product export Morphine
   Morphine [cytosol] -> Morphine [extracellular space]

322. Glucuronate transport in via proton symport Metronidazole Beta-D-Glucuronide
   H+ [extracellular space] + Metronidazole Beta-D-Glucuronide [extracellular space] -> H+ [cytosol] + Metronidazole Beta-D-Glucuronide [cytosol]

323. beta-glucuronidase reaction product export Metronidazole
   Metronidazole [cytosol] -> Metronidazole [extracellular space]

324. sodium transport out via proton antiport
   H+ [extracellular space] + Sodium [cytosol] -> H+ [cytosol] + Sodium [extracellular space]
   Genes: O5S_RS0103140 or (O5S_RS0104360 or O5S_RS0110075 or O5S_RS0102830) or ((O5S_RS0104360 or O5S_RS0110075 or O5S_RS0102830) and (nhaC or O5S_RS0107310))

325. Transport of Ammonium ion, EC 3.2.1.18
   Ammonium [extracellular space] <-> Ammonium [cytosol]

326. NMN permease
   NMN [extracellular space] -> NMN [cytosol]

327. nitrate transport in via nitrite antiport
   Nitrite [cytosol] + Nitrate [extracellular space] -> Nitrite [extracellular space] + Nitrate [cytosol]
   Genes: 1134914.3.525_15.peg

328. Glucuronate transport in via proton symport Nisoldipine (M5) Glucuronide
   H+ [extracellular space] + Nisoldipine (M5) Glucuronide [extracellular space] -> H+ [cytosol] + Nisoldipine (M5) Glucuronide [cytosol]

329. beta-glucuronidase reaction product export Nisoldipine (M5)
   Nisoldipine (M5) [cytosol] -> Nisoldipine (M5) [extracellular space]

330. Glucuronate transport in via proton symport Norverapamil Glucuronide
   H+ [extracellular space] + Norverapamil Glucuronide [extracellular space] -> H+ [cytosol] + Norverapamil Glucuronide [cytosol]

331. beta-glucuronidase reaction product export Norverapamil
   Norverapamil [cytosol] -> Norverapamil [extracellular space]

332. Glucuronate transport in via proton symport N-Hydroxylated Phenacetin Glucuronide
   N-Hydroxylated Phenacetin Glucuronide [extracellular space] + H+ [extracellular space] -> N-Hydroxylated Phenacetin Glucuronide [cytosol] + H+ [cytosol]

333. beta-glucuronidase reaction product export N-Hydroxylated Phenacetin
   N-Hydroxylated Phenacetin [cytosol] -> N-Hydroxylated Phenacetin [extracellular space]

334. O2 transport in via diffusion
   O2 [extracellular space] -> O2 [cytosol]

335. Glucuronate transport in via proton symport O-Desmethylepigalantamine Glucuronide
   H+ [extracellular space] + O-Desmethylepigalantamine Glucuronide [extracellular space] -> H+ [cytosol] + O-Desmethylepigalantamine Glucuronide [cytosol]

336. beta-glucuronidase reaction product export O-Desmethylepigalantamine
   O-Desmethylepigalantamine [cytosol] -> O-Desmethylepigalantamine [extracellular space]

337. Glucuronate transport in via proton symport O-Desmethylgalantamine Glucuronide
   H+ [extracellular space] + O-Desmethylgalantamine Glucuronide [extracellular space] -> H+ [cytosol] + O-Desmethylgalantamine Glucuronide [cytosol]

338. beta-glucuronidase reaction product export O-Desmethylgalantamine
   O-Desmethylgalantamine [cytosol] -> O-Desmethylgalantamine [extracellular space]

339. Glucuronate transport in via proton symport Etravarine Monohydroxylated Glucuronide (M7)
   H+ [extracellular space] + Etravarine Monohydroxylated Glucuronide (M7) [extracellular space] -> H+ [cytosol] + Etravarine Monohydroxylated Glucuronide (M7) [cytosol]

340. beta-glucuronidase reaction product export Etravarine Monohydroxylated (M1  M2  M3)
   Etravarine Monohydroxylated (M1, M2, M3) [cytosol] -> Etravarine Monohydroxylated (M1, M2, M3) [extracellular space]

341. Glucuronate transport in via proton symport Phenobarbital O-Glucuronide
   H+ [extracellular space] + Phenobarbital O-Glucuronide [extracellular space] -> H+ [cytosol] + Phenobarbital O-Glucuronide [cytosol]

342. beta-glucuronidase reaction product export P-Hydroxyphenobarbital
   P-Hydroxyphenobarbital [cytosol] -> P-Hydroxyphenobarbital [extracellular space]

343. Oxalate secretion by diffusion
   oxalate(2-) [cytosol] -> oxalate(2-) [extracellular space]

344. Lead (Pb+2) ABC transporter
   ATP [cytosol] + H2O [cytosol] + Lead [cytosol] -> ADP [cytosol] + H+ [cytosol] + Lead [extracellular space] + phosphate [cytosol]
   Genes: O5S_RS0109575 or O5S_RS0109735

345. Glucuronate transport in via proton symport 3-(3-Hydroxyphenyl)Propionate Glucuronide
   H+ [extracellular space] + 3-(3-Hydroxyphenyl)Propionate Glucuronide [extracellular space] -> H+ [cytosol] + 3-(3-Hydroxyphenyl)Propionate Glucuronide [cytosol]

346. beta-glucuronidase reaction product export 3-(3-hydroxyphenyl)propionate
   p-hydroxyphenylpropionic acid [cytosol] -> p-hydroxyphenylpropionic acid [extracellular space]

347. Glucuronate transport in via proton symport Phenacetin Glucuronide
   H+ [extracellular space] + Phenacetin Glucuronide [extracellular space] -> H+ [cytosol] + Phenacetin Glucuronide [cytosol]

348. phosphate transport via ABC system, EC 3.6.3.27
   ATP [cytosol] + H2O [cytosol] + phosphate [extracellular space] -> ADP [cytosol] + H+ [cytosol] + 2 phosphate [cytosol]
   Genes: O5S_RS0106740 and O5S_RS0106735 and O5S_RS0106745 and O5S_RS0106750

349. Transport of Orthophosphate, EC 3.2.1.18
   H+ [extracellular space] + phosphate [extracellular space] <-> H+ [cytosol] + phosphate [cytosol]
   Genes: O5S_RS0104515

350. Pantothenate sodium symporter
   Sodium [extracellular space] + (R)-Pantothenate [extracellular space] -> Sodium [cytosol] + (R)-Pantothenate [cytosol]
   Genes: 1134914.3.1181_1.peg or 1134914.3.1931.peg

351. Diphosphate export via proton symport
   H+ [cytosol] + Diphosphate [cytosol] -> H+ [extracellular space] + Diphosphate [extracellular space]
   Genes: O5S_RS0104515

352. Glucuronate transport in via proton symport Probenecid Acyl Beta-D-Glucuronide
   H+ [extracellular space] + Probenecid Acyl Beta-D-Glucuronide [extracellular space] -> H+ [cytosol] + Probenecid Acyl Beta-D-Glucuronide [cytosol]

353. beta-glucuronidase reaction product export Probenecid
   Probenecid [cytosol] -> Probenecid [extracellular space]

354. Glucuronate transport in via proton symport Prontosil Glucuronide
   H+ [extracellular space] + Prontosil Glucuronide [extracellular space] -> H+ [cytosol] + Prontosil Glucuronide [cytosol]

355. beta-glucuronidase reaction product export Prontosil
   Prontosil [cytosol] -> Prontosil [extracellular space]

356. Glucuronate transport in via proton symport Propranolol Glucuronide
   H+ [extracellular space] + Propranolol Glucuronide [extracellular space] -> H+ [cytosol] + Propranolol Glucuronide [cytosol]

357. beta-glucuronidase reaction product export Propranolol
   Propranolol [cytosol] -> Propranolol [extracellular space]

358. proline transporter
   Sodium [extracellular space] + L-proline [extracellular space] <-> Sodium [cytosol] + L-proline [cytosol]
   Genes: O5S_RS0105905 or O5S_RS0109755

359. Glucuronate transport in via proton symport Paroxetine Mii Glucuronide
   H+ [extracellular space] + Paroxetine Mii Glucuronide [extracellular space] -> H+ [cytosol] + Paroxetine Mii Glucuronide [cytosol]

360. beta-glucuronidase reaction product export Paroxetine Mii
   Paroxetine Mii [cytosol] -> Paroxetine Mii [extracellular space]

361. Glucuronate transport in via proton symport Paroxetine Mi Glucuronide
   H+ [extracellular space] + Paroxetine Mi Glucuronide [extracellular space] -> H+ [cytosol] + Paroxetine Mi Glucuronide [cytosol]

362. beta-glucuronidase reaction product export Paroxetine Mi
   Paroxetine Mi [cytosol] -> Paroxetine Mi [extracellular space]

363. Putrescine-ABC transport, EC 3.6.3.31
   ATP [cytosol] + H2O [cytosol] + Putrescine [extracellular space] -> ADP [cytosol] + H+ [cytosol] + phosphate [cytosol] + Putrescine [cytosol]
   Genes: unknown genes and O5S_RS0102420 and O5S_RS0102430 and O5S_RS0102435 and O5S_RS0102425

364. Glucuronate transport in via proton symport pitavastatin-glucuronide
   H+ [extracellular space] + pitavastatin-glucuronide [extracellular space] -> H+ [cytosol] + pitavastatin-glucuronide [cytosol]

365. beta-glucuronidase reaction product export pitavastatin
   pitavastatin [cytosol] -> pitavastatin [extracellular space]

366. Glucuronate transport in via proton symport pravastatin glucuronide
   H+ [extracellular space] + pravastatin glucuronide [extracellular space] -> H+ [cytosol] + pravastatin glucuronide [cytosol]

367. beta-glucuronidase reaction product export pravastatin
   pravastatin [cytosol] -> pravastatin [extracellular space]

368. Glucuronate transport in via proton symport Lactam N-Glucuronide Of R406
   H+ [extracellular space] + Lactam N-Glucuronide Of R406 [extracellular space] -> H+ [cytosol] + Lactam N-Glucuronide Of R406 [cytosol]

369. beta-glucuronidase reaction product export R406
   R406 [cytosol] -> R406 [extracellular space]

370. Glucuronate transport in via proton symport Glucuronide R529
   H+ [extracellular space] + Glucuronide R529 [extracellular space] -> H+ [cytosol] + Glucuronide R529 [cytosol]

371. beta-glucuronidase reaction product export R529
   R529 [cytosol] -> R529 [extracellular space]

372. beta-glucuronidase reaction product export regorafenib
   Regorafenib [cytosol] -> Regorafenib [extracellular space]

373. Glucuronate transport in via proton symport Repaglinide Acyl-Beta-D-Glucuronide
   H+ [extracellular space] + Repaglinide Acyl-Beta-D-Glucuronide [extracellular space] -> H+ [cytosol] + Repaglinide Acyl-Beta-D-Glucuronide [cytosol]

374. beta-glucuronidase reaction product export Repaglinide
   Repaglinide [cytosol] -> Repaglinide [extracellular space]

375. riboflavin transport in via proton symport reversible
   H+ [extracellular space] + Riboflavin [extracellular space] <-> H+ [cytosol] + Riboflavin [cytosol]
   Genes: O5S_RS0106825

376. Riboflavin Transport (ATP Dependent)
   ATP [cytosol] + H2O [cytosol] + Riboflavin [extracellular space] -> ADP [cytosol] + H+ [cytosol] + phosphate [cytosol] + Riboflavin [cytosol]
   Genes: 1134914.3.1364.peg

377. Glucuronate transport in via proton symport SKF 104557 Carbamyl Glucuronide
   H+ [extracellular space] + SKF 104557 Carbamyl Glucuronide [extracellular space] -> H+ [cytosol] + SKF 104557 Carbamyl Glucuronide [cytosol]

378. beta-glucuronidase reaction product export SKF 104557  (N-Despropyl Ropinirole)
   SKF 104557 (N-Despropyl Ropinirole) [cytosol] -> SKF 104557 (N-Despropyl Ropinirole) [extracellular space]

379. Glucuronate transport in via proton symport SKF 96990 Glucuronide
   H+ [extracellular space] + SKF 96990 Glucuronide [extracellular space] -> H+ [cytosol] + SKF 96990 Glucuronide [cytosol]

380. beta-glucuronidase reaction product export SKF 96990
   SKF 96990 [cytosol] -> SKF 96990 [extracellular space]

381. Glucuronate transport in via proton symport SKF 89124 Glucuronide
   H+ [extracellular space] + SKF 89124 Glucuronide [extracellular space] -> H+ [cytosol] + SKF 89124 Glucuronide [cytosol]

382. beta-glucuronidase reaction product export Hydroxy Ropinirole
   Hydroxy Ropinirole [cytosol] -> Hydroxy Ropinirole [extracellular space]

383. Glucuronate transport in via proton symport rosuvastatin-glucuronide
   H+ [extracellular space] + rosuvastatin-glucuronide [extracellular space] -> H+ [cytosol] + rosuvastatin-glucuronide [cytosol]

384. beta-glucuronidase reaction product export rosuvastatin
   rosuvastatin [cytosol] -> rosuvastatin [extracellular space]

385. Glucuronate transport in via proton symport R-6-Hydroxywarfarin Glucuronate
   R-6-Hydroxywarfarin Glucuronate [extracellular space] + H+ [extracellular space] -> R-6-Hydroxywarfarin Glucuronate [cytosol] + H+ [cytosol]

386. beta-glucuronidase reaction product export R-6-Hydroxywarfarin
   R-6-Hydroxywarfarin [cytosol] -> R-6-Hydroxywarfarin [extracellular space]

387. Glucuronate transport in via proton symport R-7-Hydroxy Warfarin Glucuronate
   R-7-Hydroxy Warfarin Glucuronate [extracellular space] + H+ [extracellular space] -> R-7-Hydroxy Warfarin Glucuronate [cytosol] + H+ [cytosol]

388. beta-glucuronidase reaction product export R-7-Hydroxywarfarin
   R-7-Hydroxywarfarin [cytosol] -> R-7-Hydroxywarfarin [extracellular space]

389. Glucuronate transport in via proton symport R-8-Hydroxywarfarin Glucuronate
   R-8-Hydroxywarfarin Glucuronate [extracellular space] + H+ [extracellular space] -> R-8-Hydroxywarfarin Glucuronate [cytosol] + H+ [cytosol]

390. beta-glucuronidase reaction product export R-8-Hydroxywarfarin
   R-8-Hydroxywarfarin [cytosol] -> R-8-Hydroxywarfarin [extracellular space]

391. salicin transport via PEP:Pyr PTS
   Phosphoenolpyruvate [cytosol] + Salicin [extracellular space] -> Pyruvate [cytosol] + Salicin 6-phosphate [cytosol]
   Genes: O5S_RS0110430 and unknown genes

392. D sorbitol transport via PEPPyr PTS
   Phosphoenolpyruvate [cytosol] + D-glucitol [extracellular space] -> Pyruvate [cytosol] + D-Sorbitol 6-phosphate [cytosol]
   Genes: unknown genes and O5S_RS0110430

393. beta-glucuronidase reaction product export Sb-611855 (Intermediate Of M3)
   Sb-611855 (Intermediate Of M3) [cytosol] -> Sb-611855 (Intermediate Of M3) [extracellular space]

394. beta-glucuronidase reaction product export Sb_Y (Intermediate Of M4)
   Sb_Y (Intermediate Of M4) [cytosol] -> Sb_Y (Intermediate Of M4) [extracellular space]

395. Glucuronate transport in via proton symport SCH 488128
   H+ [extracellular space] + SCH 488128 [extracellular space] -> H+ [cytosol] + SCH 488128 [cytosol]

396. Glucuronate transport in via proton symport SCH 57871 Glucuronide
   H+ [extracellular space] + SCH 57871 Glucuronide [extracellular space] -> H+ [cytosol] + SCH 57871 Glucuronide [cytosol]

397. beta-glucuronidase reaction product export SCH 57871
   SCH 57871 [cytosol] -> SCH 57871 [extracellular space]

398. L-serine reversible transport via proton symport
   H+ [extracellular space] + L-serine [extracellular space] <-> H+ [cytosol] + L-serine [cytosol]
   Genes: O5S_RS0102825 or O5S_RS0103595 or O5S_RS0100245

399. Glucuronate transport in via proton symport Nw 1689 Acyl Glucuronide
   H+ [extracellular space] + Nw 1689 Acyl Glucuronide [extracellular space] -> H+ [cytosol] + Nw 1689 Acyl Glucuronide [cytosol]

400. beta-glucuronidase reaction product export Nw 1689 (N-Dealkylated Safinamide)
   Nw 1689 (N-Dealkylated Safinamide) [cytosol] -> Nw 1689 (N-Dealkylated Safinamide) [extracellular space]

401. Glucuronate transport in via proton symport Sulfathiazole Glucuronide
   H+ [extracellular space] + Sulfathiazole Glucuronide [extracellular space] -> H+ [cytosol] + Sulfathiazole Glucuronide [cytosol]

402. beta-glucuronidase reaction product export Sulfathiazole
   Sulfathiazole [cytosol] -> Sulfathiazole [extracellular space]

403. Siroheme transport via ABC system
   ATP [cytosol] + H2O [cytosol] + Siroheme [extracellular space] -> ADP [cytosol] + H+ [cytosol] + phosphate [cytosol] + Siroheme [cytosol]

404. Glucuronate transport in via proton symport simvastatin-acyl-glucuronide
   H+ [extracellular space] + simvastatin-acyl-glucuronide [extracellular space] -> H+ [cytosol] + simvastatin-acyl-glucuronide [cytosol]

405. Glucuronate transport in via proton symport 2-Sulfamoylacetylphenol Glucuronide
   H+ [extracellular space] + 2-Sulfamoylacetylphenol Glucuronide [extracellular space] -> H+ [cytosol] + 2-Sulfamoylacetylphenol Glucuronide [cytosol]

406. beta-glucuronidase reaction product export 2-Sulfamoylacetylphenol
   2-Sulfamoylacetylphenol [cytosol] -> 2-Sulfamoylacetylphenol [extracellular space]

407. beta-glucuronidase reaction product export simvastatin dihydroxy acid form
   simvastatin dihydroxy acid form [cytosol] -> simvastatin dihydroxy acid form [extracellular space]

408. Glucuronate transport in via proton symport SN38 glucuronide
   H+ [extracellular space] + SN38 glucuronide [extracellular space] -> H+ [cytosol] + SN38 glucuronide [cytosol]

409. beta-glucuronidase reaction product export SN-38 (active metabolite of irinotecan)
   SN-38 [cytosol] -> SN-38 [extracellular space]

410. sulfate transport in via proton symport
   H+ [extracellular space] + sulfate [extracellular space] <-> H+ [cytosol] + sulfate [cytosol]

411. spermidine transport via ABC system, EC 3.6.3.31
   ATP [cytosol] + H2O [cytosol] + Spermidine [extracellular space] -> ADP [cytosol] + H+ [cytosol] + phosphate [cytosol] + Spermidine [cytosol]
   Genes: O5S_RS0102420 and unknown genes and O5S_RS0102430 and O5S_RS0102435 and O5S_RS0102425 and unknown gene

412. Glucuronate transport in via proton symport Sulfinpyrazone Glucuronide
   H+ [extracellular space] + Sulfinpyrazone Glucuronide [extracellular space] -> H+ [cytosol] + Sulfinpyrazone Glucuronide [cytosol]

413. Glucuronate transport in via proton symport Sulfinpyrazone Sulfone Glucuronide
   H+ [extracellular space] + Sulfinpyrazone Sulfone Glucuronide [extracellular space] -> H+ [cytosol] + Sulfinpyrazone Sulfone Glucuronide [cytosol]

414. beta-glucuronidase reaction product export Sulfinpyrazone Sulfone
   Sulfinpyrazone Sulfone [cytosol] -> Sulfinpyrazone Sulfone [extracellular space]

415. beta-glucuronidase reaction product export Sulfinpyrazone
   Sulfinpyrazone [cytosol] -> Sulfinpyrazone [extracellular space]

416. Glucuronate transport in via proton symport Sitagliptin M3 (Ether Glucuronide Conjugate Of A Hydroxylated Derivative)
   H+ [extracellular space] + Sitagliptin M3 (Ether Glucuronide Conjugate Of A Hydroxylated Derivative) [extracellular space] -> H+ [cytosol] + Sitagliptin M3 (Ether Glucuronide Conjugate Of A Hydroxylated Derivative) [cytosol]

417. Glucuronate transport in via proton symport Sitagliptin M4 (N-Carbomyl Glucuronide Conjugate)
   H+ [extracellular space] + Sitagliptin M4 (N-Carbomyl Glucuronide Conjugate) [extracellular space] -> H+ [cytosol] + Sitagliptin M4 (N-Carbomyl Glucuronide Conjugate) [cytosol]

418. beta-glucuronidase reaction product export Sitagliptin
   Sitagliptin [cytosol] -> Sitagliptin [extracellular space]

419. succinate transport via proton symport
   H+ [extracellular space] + Succinate [extracellular space] <-> H+ [cytosol] + Succinate [cytosol]

420. sucrose transport via PEP:Pyr PTS, EC 2.7.1.69
   Phosphoenolpyruvate [cytosol] + Sucrose [extracellular space] -> Pyruvate [cytosol] + Sucrose 6-phosphate [cytosol]
   Genes: O5S_RS0110430 and O5S_RS0102590 and unknown gene and O5S_RS0102590

421. Glucuronate transport in via proton symport S-4-Hydroxywarfarin Glucuronate
   S-4-Hydroxywarfarin Glucuronate [extracellular space] + H+ [extracellular space] -> S-4-Hydroxywarfarin Glucuronate [cytosol] + H+ [cytosol]

422. beta-glucuronidase reaction product export S-4-Hydroxywarfarin
   S-4-Hydroxywarfarin [cytosol] -> S-4-Hydroxywarfarin [extracellular space]

423. Glucuronate transport in via proton symport S-6-Hydroxywarfarin Glucuronate
   S-6-Hydroxywarfarin Glucuronate [extracellular space] + H+ [extracellular space] -> S-6-Hydroxywarfarin Glucuronate [cytosol] + H+ [cytosol]

424. beta-glucuronidase reaction product export S-6-Hydroxywarfarin
   S-6-Hydroxywarfarin [cytosol] -> S-6-Hydroxywarfarin [extracellular space]

425. Glucuronate transport in via proton symport N-(2-Methyl-3-Chlorophenyl)-Anthranilic Acid
   H+ [extracellular space] + N-(2-Methyl-3-Chlorophenyl)-Anthranilic Acid [extracellular space] -> H+ [cytosol] + N-(2-Methyl-3-Chlorophenyl)-Anthranilic Acid [cytosol]

426. Glucuronate transport in via proton symport Troglitazone Glucuronide
   H+ [extracellular space] + Troglitazone Glucuronide [extracellular space] -> H+ [cytosol] + Troglitazone Glucuronide [cytosol]

427. beta-glucuronidase reaction product export Troglitazone
   Troglitazone [cytosol] -> Troglitazone [extracellular space]

428. Thymidine Transport in via Proton Symport Reversible
   H+ [extracellular space] + Thymidine [extracellular space] <-> H+ [cytosol] + Thymidine [cytosol]
   Genes: O5S_RS0110525

429. thiamine transport via ABC system
   ATP [cytosol] + H2O [cytosol] + Thiamin [extracellular space] -> ADP [cytosol] + H+ [cytosol] + phosphate [cytosol] + Thiamin [cytosol]
   Genes: 1134914.3.128_23.peg or 1134914.3.129_23.peg

430. Thiamine Transport in via Proton Antiport
   H+ [cytosol] + Thiamin [extracellular space] <-> H+ [extracellular space] + Thiamin [cytosol]
   Genes: O5S_RS0104740

431. beta-glucuronidase reaction product export thiomethyl-sulphoxide-conjugate-acetaminophen
   thiomethyl-sulphoxide-conjugate-acetaminophen [cytosol] -> thiomethyl-sulphoxide-conjugate-acetaminophen [extracellular space]

432. beta-glucuronidase reaction product export Tolfenamic Acid 1A
   Tolfenamic Acid 1A [cytosol] -> Tolfenamic Acid 1A [extracellular space]

433. beta-glucuronidase reaction product export Tolfenamic Acid 1B
   Tolfenamic Acid 1B [cytosol] -> Tolfenamic Acid 1B [extracellular space]

434. beta-glucuronidase reaction product export Tolfenamic Acid 1X
   Tolfenamic Acid 1X [cytosol] -> Tolfenamic Acid 1X [extracellular space]

435. beta-glucuronidase reaction product export Tolfenamic Acid 2A
   Tolfenamic Acid 2A [cytosol] -> Tolfenamic Acid 2A [extracellular space]

436. beta-glucuronidase reaction product export Tolfenamic Acid 2
   Tolfenamic Acid 2 [cytosol] -> Tolfenamic Acid 2 [extracellular space]

437. beta-glucuronidase reaction product export Tolfenamic Acid 3
   Tolfenamic Acid 3 [cytosol] -> Tolfenamic Acid 3 [extracellular space]

438. beta-glucuronidase reaction product export Tolfenamic Acid 4
   Tolfenamic Acid 4 [cytosol] -> Tolfenamic Acid 4 [extracellular space]

439. Glucuronate transport in via proton symport N-(2-Hydroxymethyl-3-Chlorophenyl)-Anthranilic Acid
   H+ [extracellular space] + N-(2-Hydroxymethyl-3-Chlorophenyl)-Anthranilic Acid [extracellular space] -> H+ [cytosol] + N-(2-Hydroxymethyl-3-Chlorophenyl)-Anthranilic Acid [cytosol]

440. Glucuronate transport in via proton symport N-(2-Hydroxymethyl-3-Chloro-4-Hydroxyphenyl)-Anthranilic Acid
   H+ [extracellular space] + N-(2-Hydroxymethyl-3-Chloro-4-Hydroxyphenyl)-Anthranilic Acid [extracellular space] -> H+ [cytosol] + N-(2-Hydroxymethyl-3-Chloro-4-Hydroxyphenyl)-Anthranilic Acid [cytosol]

441. Glucuronate transport in via proton symport N-(2-Formyl-3-Chlorophenyl) Anthranilic Acid
   H+ [extracellular space] + N-(2-Formyl-3-Chlorophenyl) Anthranilic Acid [extracellular space] -> H+ [cytosol] + N-(2-Formyl-3-Chlorophenyl) Anthranilic Acid [cytosol]

442. Glucuronate transport in via proton symport Tolfenamic Acid M4A
   H+ [extracellular space] + Tolfenamic Acid M4A [extracellular space] -> H+ [cytosol] + Tolfenamic Acid M4A [cytosol]

443. Glucuronate transport in via proton symport N-(2-Methyl-3- Chloro-4-Hydroxyphenyl)-Anthranilic Acid
   H+ [extracellular space] + N-(2-Methyl-3- Chloro-4-Hydroxyphenyl)-Anthranilic Acid [extracellular space] -> H+ [cytosol] + N-(2-Methyl-3- Chloro-4-Hydroxyphenyl)-Anthranilic Acid [cytosol]

444. Glucuronate transport in via proton symport Tolfenamic Acid M5A
   H+ [extracellular space] + Tolfenamic Acid M5A [extracellular space] -> H+ [cytosol] + Tolfenamic Acid M5A [cytosol]

445. Glucuronate transport in via proton symport Tolfenamic Acid M5B
   H+ [extracellular space] + Tolfenamic Acid M5B [extracellular space] -> H+ [cytosol] + Tolfenamic Acid M5B [cytosol]

446. Glucuronate transport in via proton symport N-(2-Carboxy-3-Chlorophenyl)-Anthranilic Acid
   H+ [extracellular space] + N-(2-Carboxy-3-Chlorophenyl)-Anthranilic Acid [extracellular space] -> H+ [cytosol] + N-(2-Carboxy-3-Chlorophenyl)-Anthranilic Acid [cytosol]

447. Glucuronate transport in via proton symport N-(2-Methyl-3-Chloro-4-Metoxyphenyl)-Anthranilic Acid
   H+ [extracellular space] + N-(2-Methyl-3-Chloro-4-Metoxyphenyl)-Anthranilic Acid [extracellular space] -> H+ [cytosol] + N-(2-Methyl-3-Chloro-4-Metoxyphenyl)-Anthranilic Acid [cytosol]

448. beta-glucuronidase reaction product export Tolfenamic Acid
   Tolfenamic Acid [cytosol] -> Tolfenamic Acid [extracellular space]

449. Glucuronate transport in via proton symport Telmisartan Glucuronide
   H+ [extracellular space] + Telmisartan Glucuronide [extracellular space] -> H+ [cytosol] + Telmisartan Glucuronide [cytosol]

450. beta-glucuronidase reaction product export Telmisartan
   Telmisartan [cytosol] -> Telmisartan [extracellular space]

451. beta-glucuronidase reaction product export thiomethyl-conjugate-acetaminophen
   thiomethyl-conjugate-acetaminophen [cytosol] -> thiomethyl-conjugate-acetaminophen [extracellular space]

452. Glucuronate transport in via proton symport Tolcapone N-Acetyl Amino Glucuronide
   H+ [extracellular space] + Tolcapone N-Acetyl Amino Glucuronide [extracellular space] -> H+ [cytosol] + Tolcapone N-Acetyl Amino Glucuronide [cytosol]

453. beta-glucuronidase reaction product export Tolcapone N-Acetyl Amino Metabolite
   Tolcapone N-Acetyl Amino Metabolite [cytosol] -> Tolcapone N-Acetyl Amino Metabolite [extracellular space]

454. Glucuronate transport in via proton symport Tolcapone Amine Glucuronide
   H+ [extracellular space] + Tolcapone Amine Glucuronide [extracellular space] -> H+ [cytosol] + Tolcapone Amine Glucuronide [cytosol]

455. beta-glucuronidase reaction product export Tolcapone Amine Derivative
   Tolcapone Amine Derivative [cytosol] -> Tolcapone Amine Derivative [extracellular space]

456. Glucuronate transport in via proton symport Tolcapone 3-Beta-D-Glucuronide
   H+ [extracellular space] + Tolcapone 3-Beta-D-Glucuronide [extracellular space] -> H+ [cytosol] + Tolcapone 3-Beta-D-Glucuronide [cytosol]

457. beta-glucuronidase reaction product export Tolcapone?è
   Tolcapone [cytosol] -> Tolcapone [extracellular space]

458. beta-glucuronidase reaction product export Tempol Hydroxylamine
   Tempol Hydroxylamine [cytosol] -> Tempol Hydroxylamine [extracellular space]

459. Glucuronate transport in via proton symport Tempol 1-O-Glucuronide And 4-O-Glucoside
   H+ [extracellular space] + Tempol 1-O-Glucuronide And 4-O-Glucoside [extracellular space] -> H+ [cytosol] + Tempol 1-O-Glucuronide And 4-O-Glucoside [cytosol]

460. Glucuronate transport in via proton symport Tempol 4-O-Glucuronide
   H+ [extracellular space] + Tempol 4-O-Glucuronide [extracellular space] -> H+ [cytosol] + Tempol 4-O-Glucuronide [cytosol]

461. beta-glucuronidase reaction product export Tempol 4-O-Glucoside
   Tempol 4-O-Glucoside [cytosol] -> Tempol 4-O-Glucoside [extracellular space]

462. trehalose transport via PEP:Pyr PTS, EC 2.7.1.69
   Phosphoenolpyruvate [cytosol] + Trehalose [extracellular space] -> Pyruvate [cytosol] + alpha,alpha-Trehalose 6-phosphate [cytosol]
   Genes: unknown gene and O5S_RS0111595 and O5S_RS0111595 and O5S_RS0110430

463. Glucuronate transport in via proton symport thiomethyl-sulphoxide-acetaminophen-glucuronide
   H+ [extracellular space] + thiomethyl-sulphoxide-acetaminophen-glucuronide [extracellular space] -> H+ [cytosol] + thiomethyl-sulphoxide-acetaminophen-glucuronide [cytosol]

464. uracil transport in via proton symport
   H+ [extracellular space] + uracil [extracellular space] -> H+ [cytosol] + uracil [cytosol]
   Genes: O5S_RS0104740 or O5S_RS0102065

465. Uridine Transport in via Proton Symport Reversible
   H+ [extracellular space] + Uridine [extracellular space] <-> H+ [cytosol] + Uridine [cytosol]
   Genes: O5S_RS0110525

466. L-valine reversible transport via proton symport
   H+ [extracellular space] + L-valine [extracellular space] <-> H+ [cytosol] + L-valine [cytosol]
   Genes: O5S_RS0109860 or O5S_RS0100150 or O5S_RS0104470

467. L-Valine Transport in via Sodium Symport
   Sodium [extracellular space] + L-valine [extracellular space] -> Sodium [cytosol] + L-valine [cytosol]
   Genes: 1134914.3.1949_27.peg or 1134914.3.28_27.peg

468. xanthine transport in via proton symport
   H+ [extracellular space] + Xanthine [extracellular space] -> H+ [cytosol] + Xanthine [cytosol]
   Genes: 1134914.3.1669.peg

469. Major Facilitator (Mfs) Tcdb:2.A.18.6.3
   L-glutamate [extracellular space] + Sodium [extracellular space] -> L-glutamate [cytosol] + Sodium [cytosol]
   Genes: O5S_RS0107525

470. Major Facilitator(MFS) TCDB:2.A.1.14.6
   Chloride [extracellular space] <-> Chloride [cytosol]

471. Copper transport via ABC system, EC 3.6.3.4
   ATP [cytosol] + Cu2+ [extracellular space] + H2O [cytosol] -> ADP [cytosol] + Cu2+ [cytosol] + H+ [cytosol] + phosphate [cytosol]
   Genes: O5S_RS0108995 or O5S_RS0109735 or WP_016931281.1 or O5S_RS0109575

472. Copper export via ATPase, EC 3.6.3, 3.6.3.4
   ATP [cytosol] + Cu2+ [cytosol] + H2O [cytosol] -> ADP [cytosol] + Cu2+ [extracellular space] + H+ [cytosol] + phosphate [cytosol]
   Genes: O5S_RS0109575 or O5S_RS0109735 or WP_016931281.1 or O5S_RS0108995

473. Glucuronate transport in via proton symport Hesperetin 3-O-Glucuronide (Aglycone Of Hesperidin)
   H+ [extracellular space] + Hesperetin 3-O-Glucuronide (Aglycone Of Hesperidin) [extracellular space] -> H+ [cytosol] + Hesperetin 3-O-Glucuronide (Aglycone Of Hesperidin) [cytosol]

474. beta-glucuronidase reaction product export Hesperetin 3-O-Glucuronide (Aglycone Of Hesperidin)
   Hesperetin 3-O-Glucuronide (Aglycone Of Hesperidin) [cytosol] -> Hesperetin 3-O-Glucuronide (Aglycone Of Hesperidin) [extracellular space]

475. Glucuronate transport in via proton symport Hesperetin 7-O-Glucuronide (Aglycone Of Hesperidin)
   H+ [extracellular space] + Hesperetin 7-O-Glucuronide (Aglycone Of Hesperidin) [extracellular space] -> H+ [cytosol] + Hesperetin 7-O-Glucuronide (Aglycone Of Hesperidin) [cytosol]

476. beta-glucuronidase reaction product export Hesperetin 7-O-Glucuronide (Aglycone Of Hesperidin)
   Hesperetin 7-O-Glucuronide (Aglycone Of Hesperidin) [cytosol] -> Hesperetin 7-O-Glucuronide (Aglycone Of Hesperidin) [extracellular space]

477. magnesium transport via ABC system, EC 3.6.3.2
   ATP [cytosol] + H2O [cytosol] + magnesium [extracellular space] -> ADP [cytosol] + H+ [cytosol] + magnesium [cytosol] + phosphate [cytosol]

478. magnesium transport in/out via permease (no H+)
   magnesium [cytosol] <-> magnesium [extracellular space]
   Genes: WP_016931313.1 or (O5S_RS0102585 or O5S_RS0107535 or O5S_RS0109035)

479. orntithine reversible transport in via proton symport
   H+ [extracellular space] + Ornithine [extracellular space] <-> H+ [cytosol] + Ornithine [cytosol]

480. Y+Lat2 Utilized Transport
   L-arginine [extracellular space] + Ornithine [cytosol] <-> L-arginine [cytosol] + Ornithine [extracellular space]
   Genes: 1134914.3.222.peg or 1134914.3.232.peg or 1134914.3.85.peg

481. D-ribose transport out via ABC system
   ATP [cytosol] + H2O [cytosol] + D-ribose [cytosol] -> ADP [cytosol] + H+ [cytosol] + phosphate [cytosol] + D-ribose [extracellular space]
   Genes: O5S_RS0100305 and O5S_RS0100320 and O5S_RS0100310 and O5S_RS0100315

482. D-ribose transport via ABC system, EC 3.6.3.17
   ATP [cytosol] + H2O [cytosol] + D-ribose [extracellular space] -> ADP [cytosol] + H+ [cytosol] + phosphate [cytosol] + D-ribose [cytosol]
   Genes: O5S_RS0100305 and O5S_RS0100315 and O5S_RS0100310 and O5S_RS0100320

483. Glucuronate transport in via proton symport N-(2-Methyl-3-Chloro-5-Hydroxyphenyl)-Anthranilic Acid
   H+ [extracellular space] + N-(2-Methyl-3-Chloro-5-Hydroxyphenyl)-Anthranilic Acid [extracellular space] -> H+ [cytosol] + N-(2-Methyl-3-Chloro-5-Hydroxyphenyl)-Anthranilic Acid [cytosol]

484. beta-glucuronidase reaction product export N-(2-Methyl-3-Chloro-5-Hydroxyphenyl)-Anthranilic Acid
   N-(2-Methyl-3-Chloro-5-Hydroxyphenyl)-Anthranilic Acid [cytosol] -> N-(2-Methyl-3-Chloro-5-Hydroxyphenyl)-Anthranilic Acid [extracellular space]

Subsystem: Transport, extracellular